Lipoprotein biosynthesis (N-acyl transfer) in Stappia taiwanensis

Class: Protein modification. Proteins placed by automatic annotation (unreviewed entries).

Member: apolipoprotein N-acyltransferase (EC 2.3.1.269). Genes: lnt (H1W37_15385, A0A838Y1Z3)
  N-terminal S-1,2-diacyl-sn-glyceryl-L-cysteinyl-[lipoprotein] + a glycerophospholipid = N-acyl-S-1,2-diacyl-sn-glyceryl-L-cysteinyl-[lipoprotein] + a 2-acyl-sn-glycero-3-phospholipid + H(+) [RHEA:48228]
